Organism: Eucalyptus grandis
Source: MapMan bin assignment (PLAZA 5.0)

Genes assigned to this bin (1):
- LOC104440747 (phenylalanine--tRNA ligase alpha subunit, cytoplasmic)

MapMan bin: Protein biosynthesis > aminoacyl-tRNA synthetase activities > phenylalanine-tRNA ligase heterodimer > subunit alpha
Identifier: 17.2.16.1
Parent bin: Protein biosynthesis > aminoacyl-tRNA synthetase activities > phenylalanine-tRNA ligase heterodimer
